# Carbon fixation pathways in prokaryotes - Corynebacterium fournieri
KEGG pathway cfou00720
Organism: Corynebacterium fournieri (Prokaryotes > Bacteria > Actinomycetota > Corynebacterium)
Derived from the reference map by orthology, which does not show that the pathway is active here.
Class: Metabolism > Energy metabolism

Phosphate acetyltransferase-acetate kinase pathway, acetyl-CoA => acetate (module M00579, complete in this genome)
Step 1: Acetyl-CoA <=> Acetyl phosphate. Acetyl-CoA + Orthophosphate <=> CoA + Acetyl phosphate (R00230, EC 2.3.1.8). Catalysed by phosphate acetyltransferase: pta (CFOUR_09835).
Step 2: Acetyl phosphate <=> Acetate. ATP + Acetate <=> ADP + Acetyl phosphate (R00315, EC 2.7.2.1). Catalysed by acetate kinase: ackA (CFOUR_09830).

Further reactions
* Acetyl-CoA => Malonyl-CoA. ATP + Acetyl-CoA + HCO3- <=> ADP + Orthophosphate + Malonyl-CoA (R00742, EC 6.4.1.2). Catalysed by acetyl-CoA carboxylase, biotin carboxylase subunit: accC1 (CFOUR_02915); acetyl-CoA carboxylase biotin carboxyl carrier protein: accB (CFOUR_02910).
* Succinate <=> Fumarate. Quinone + Succinate <=> Hydroquinone + Fumarate (R02164, EC 1.3.5.1). Catalysed by succinate dehydrogenase flavoprotein subunit: frdA (CFOUR_00985); succinate dehydrogenase iron-sulfur subunit: frdB (CFOUR_00990); succinate dehydrogenase cytochrome b subunit: CFOUR_00980.
* Fumarate <=> (S)-Malate. (S)-Malate <=> Fumarate + H2O (R01082, EC 4.2.1.2). Catalysed by fumarate hydratase, class II: fumC (CFOUR_04000).
* Acetoacetyl-CoA => Acetyl-CoA. 2 Acetyl-CoA <=> CoA + Acetoacetyl-CoA (R00238, EC 2.3.1.9). Catalysed by acetyl-CoA C-acetyltransferase: thlA (CFOUR_03000).
* Pyruvate => Oxaloacetate. ATP + Pyruvate + HCO3- <=> ADP + Orthophosphate + Oxaloacetate (R00344, EC 6.4.1.1). Catalysed by pyruvate carboxylase: cfiB (CFOUR_02355).
* Oxaloacetate => (S)-Malate. (S)-Malate + NAD+ <=> Oxaloacetate + NADH + H+ (R00342, EC 1.1.1.37). Catalysed by malate dehydrogenase: mdh (CFOUR_08670).
* 2-Oxoglutarate => Isocitrate. Isocitrate + NADP+ <=> 2-Oxoglutarate + CO2 + NADPH + H+ (R00267, EC 1.1.1.42). Catalysed by isocitrate dehydrogenase: icd (CFOUR_02225).
* Isocitrate => cis-Aconitate. Isocitrate <=> cis-Aconitate + H2O (R01900, EC 4.2.1.3). Catalysed by aconitate hydratase A / 2-methylisocitrate dehydratase: acn (CFOUR_05935).
* cis-Aconitate => Citrate. Citrate <=> cis-Aconitate + H2O (R01325, EC 4.2.1.3). Catalysed by aconitate hydratase A / 2-methylisocitrate dehydratase: acn.
* Formate + Tetrahydrofolate => 10-Formyltetrahydrofolate. Tetrahydrofolate + Formate + ATP <=> ADP + Orthophosphate + 10-Formyltetrahydrofolate (R00943, EC 6.3.4.3). Catalysed by formate--tetrahydrofolate ligase: fhs (CFOUR_05815).
* 10-Formyltetrahydrofolate => 5,10-Methenyltetrahydrofolate. 5,10-Methenyltetrahydrofolate + H2O <=> 10-Formyltetrahydrofolate + H+ (R01655, EC 3.5.4.9). Catalysed by methylenetetrahydrofolate dehydrogenase (NADP+) / methenyltetrahydrofolate cyclohydrolase: folD (CFOUR_02175).
* 5,10-Methenyltetrahydrofolate => 5,10-Methylenetetrahydrofolate. 5,10-Methylenetetrahydrofolate + NADP+ <=> 5,10-Methenyltetrahydrofolate + NADPH (R01220, EC 1.5.1.5). Catalysed by methylenetetrahydrofolate dehydrogenase (NADP+) / methenyltetrahydrofolate cyclohydrolase: folD.
* 5,10-Methylenetetrahydrofolate => 5-Methyltetrahydrofolate. 5-Methyltetrahydrofolate + NAD+ <=> 5,10-Methylenetetrahydrofolate + NADH + H+ (R07168, EC 1.5.1.54). Catalysed by methylenetetrahydrofolate reductase (NADH): metF (CFOUR_00130).

Modules complete in this genome
* Phosphate acetyltransferase-acetate kinase pathway, acetyl-CoA => acetate (M00579)
